Photosystem I in Simplicispira suum SC1-8

Genome GCF_003008595.1 (Betaproteobacteria); 1 of 17 orthologous groups present.

- Ycf37, Photosystem I assembly protein Ycf37, contains TPR repeats (COG5714): C6571_RS01435 (WP_106445119.1, 381 aa)
Not found in this genome: PsaA (COG5701), PsaB (COG5702), PsaC (COG5703), PsaD (COG5704), PsaE (COG5705), PsaF (COG5706), PsaI (COG5707), PsaJ (COG5708), PsaK (COG5709), PsaL (COG5710), PsaM (COG5711), Ycf4 (COG5712), Ycf3 (COG5713), Ycf33 (COG5715), LHCA5 (COG5743), PsaX (COG5745)
